DTTP biosynthesis in Limimaricola soesokkakensis

Class: Pyrimidine metabolism. Proteins placed by automatic annotation (unreviewed entries).

Member: thymidylate synthase (FAD) (EC 2.1.1.148). Genes: thyX (CLV79_103235, A0A1X6YAP5)
  dUMP + (6R)-5,10-methylene-5,6,7,8-tetrahydrofolate + NADPH + H(+) = dTMP + (6S)-5,6,7,8-tetrahydrofolate + NADP(+) [RHEA:29043]
